Organism: Triticum aestivum
Source: MapMan bin assignment (PLAZA 5.0)

Aldolase (13):
- LOC123041826 (probable low-specificity L-threonine aldolase 2)
- LOC123046120 (probable low-specificity L-threonine aldolase 1)
- LOC123049791 (probable low-specificity L-threonine aldolase 1)
- LOC123054000 (probable low-specificity L-threonine aldolase 1)
- LOC123089572 (probable low-specificity L-threonine aldolase 2)
- LOC123093808 (probable low-specificity L-threonine aldolase 1)
- LOC123099040 (probable low-specificity L-threonine aldolase 1)
- LOC123100610 (probable low-specificity L-threonine aldolase 2)
- LOC123105984 (probable low-specificity L-threonine aldolase 2)
- LOC123105991 (probable low-specificity L-threonine aldolase 2)
- LOC123108417 (probable low-specificity L-threonine aldolase 2)
- LOC123189889 (probable low-specificity L-threonine aldolase 1)
- LOC123190141 (probable low-specificity L-threonine aldolase 1)

Dehydratase (6):
LOC123096600, LOC123101145, LOC123087098, LOC123106379, LOC123090864, LOC123119186

MapMan bin: Amino acid metabolism > degradation > threonine
Identifier: 4.2.5
Parent bin: Amino acid metabolism > degradation
Child terms with annotated genes: Amino acid metabolism > degradation > threonine > threonine aldolase (13); Amino acid metabolism > degradation > threonine > threonine dehydratase (6)
